One subsystem of EMBL GEMs Acidovorax temperans KY4, a genome-scale metabolic model of Acidovorax temperans KY4: 11 reactions and 10 genes.
The model file names no subsystems; reactions are grouped by the subsystem or pathway that their identifiers have in BiGG, VMH, KEGG or MetaCyc, so a group may be only a fragment of its pathway.

1. Folate reductase, EC 1.5.1.3
   Nicotinamide adenine dinucleotide phosphate - reduced + Folate → 7,8-Dihydrofolate + Nicotinamide adenine dinucleotide phosphate  (cytosol)
   Genes: WP_044402788.1

2. Glycolaldehyde dehydrogenase, EC 1.2.1.21
   Glycolaldehyde + H2O + Nicotinamide adenine dinucleotide → Glycolate + 2 H+ + Nicotinamide adenine dinucleotide - reduced  (cytosol)
   Genes: WP_044396369.1

3. 2-amino-4-hydroxy-6-hydroxymethyldihydropteridine diphosphokinase
   ATP + 2 Amino 4 hydroxy 6 hydroxymethyl 7 8 dihydropteridine → AMP + H+ + 2 Amino 4 hydroxy 6 hydroxymethyl 7 8 dihydropteridine diphosphate  (cytosol)
   Genes: WP_044398163.1

4. Dihydropteroate synthase, EC 2.5.1.15
   4-Aminobenzoate + 2 Amino 4 hydroxy 6 hydroxymethyl 7 8 dihydropteridine diphosphate → Dihydropteroate + Diphosphate  (cytosol)
   Genes: WP_044396849.1

5. Methylenetetrahydrofolate dehydrogenase (NADP), EC 1.5.1.5
   5,10-Methylenetetrahydrofolate + Nicotinamide adenine dinucleotide phosphate ⇌ 5,10-Methenyltetrahydrofolate + Nicotinamide adenine dinucleotide phosphate - reduced  (cytosol)
   Genes: folD [WP_044396751_1]

6. Methenyltetrahydrofolate cyclohydrolase, EC 3.5.4.9
   H2O + 5,10-Methenyltetrahydrofolate ⇌ 10-Formyltetrahydrofolate + H+  (cytosol)
   Genes: folD [WP_044396751_1]

7. Formyltetrahydrofolate deformylase, EC 3.5.1.10
   10-Formyltetrahydrofolate + H2O → Formate + H+ + 5,6,7,8-Tetrahydrofolate  (cytosol)
   Genes: purU [WP_044397315_1]

8. Tetrahydrofolate aminomethyltransferase, EC 2.1.2.10
   H2O + 5,10-Methenyltetrahydrofolate → 5-Formyltetrahydrofolate + H+  (cytosol)
   Genes: glyA [WP_044402743_1]

9. Aminomethyltransferase, EC 2.1.2.10
   5-Formyltetrahydrofolate + H+ → H2O + 5,10-Methenyltetrahydrofolate  (cytosol)
   Genes: PQV96_RS17845 [WP_044395672_1]

10. Methylenetetrahydrofolate dehydrogenase  NAD, EC 1.5.1.15
   5,10-Methylenetetrahydrofolate + Nicotinamide adenine dinucleotide → 5,10-Methenyltetrahydrofolate + Nicotinamide adenine dinucleotide - reduced  (cytosol)
   Genes: WP_044396476.1

11. 5 10 methylenetetrahydrofolatereductase  NADPH, EC 1.5.1.20
   2 H+ + 5,10-Methylenetetrahydrofolate + Nicotinamide adenine dinucleotide phosphate - reduced → 5-Methyltetrahydrofolate + Nicotinamide adenine dinucleotide phosphate  (cytosol)
   Genes: WP_044396974.1

Subsystem: Folate Metabolism